Vesicle trafficking > post-Golgi trafficking > clathrin coated vesicle (CCV) machinery > TPLATE cargo co-adaptor complex > component TPLATE
Triticum turgidum, MapMan bin assignment (PLAZA 5.0)

Identifier: 22.3.1.7.1
Parent bin: Vesicle trafficking > post-Golgi trafficking > clathrin coated vesicle (CCV) machinery > TPLATE cargo co-adaptor complex

Genes assigned to this bin (2):
- TRITD4Av1G166470
- TRITD4Bv1G033660
